Organism: Afipia broomeae ATCC 49717. Proteins placed by automatic annotation (unreviewed entries).

Member: glutathione gamma-glutamate hydrolase (EC 3.4.19.13); gamma-glutamyltransferase (EC 2.3.2.2). Genes: HMPREF9695_02646 (K8PD29)
  an S-substituted glutathione + H2O = an S-substituted L-cysteinylglycine + L-glutamate [RHEA:59468]
  an N-terminal (5-L-glutamyl)-[peptide] + an alpha-amino acid = 5-L-glutamyl amino acid + an N-terminal L-alpha-aminoacyl-[peptide] [RHEA:23904]
  glutathione + H2O = L-cysteinylglycine + L-glutamate [RHEA:28807]
Member: glutathione gamma-glutamate hydrolase (EC 3.4.19.13); gamma-glutamyltransferase (EC 2.3.2.2). Genes: HMPREF9695_04673 (K8P8V4)
  an S-substituted glutathione + H2O = an S-substituted L-cysteinylglycine + L-glutamate [RHEA:59468]
  glutathione + H2O = L-cysteinylglycine + L-glutamate [RHEA:28807]
  an N-terminal (5-L-glutamyl)-[peptide] + an alpha-amino acid = 5-L-glutamyl amino acid + an N-terminal L-alpha-aminoacyl-[peptide] [RHEA:23904]

Pathway: glutathione metabolism (sulfur metabolism) in Afipia broomeae ATCC 49717.
